Histidine biosynthesis in Methanomassiliicoccaceae archaeon DOK

Genome GCA_009911715.1 (Thermoplasmatota); 10 of 11 orthologous groups present.

- PrsA, Phosphoribosylpyrophosphate synthetase (COG0462; EC 2.7.6.1): JS82_09235 (QHK18272.1, 285 aa)
- HisG, ATP phosphoribosyltransferase (COG0040; EC 2.4.2.17): JS82_06545 (QHK17781.1, 287 aa)
- HisI2, Phosphoribosyl-ATP pyrophosphohydrolase (COG0140; EC 3.6.1.31): JS82_06605 (QHK17792.1, 201 aa)
- HisI1, Phosphoribosyl-AMP cyclohydrolase (COG0139; EC 3.5.4.19): JS82_06605 (QHK17792.1, 201 aa)
- HisA, Phosphoribosylformimino-5-aminoimidazole carboxamide ribonucleotide (ProFAR) isomerase (COG0106; EC 5.3.1.16): JS82_06560 (QHK17783.1, 237 aa)
- HisF, Imidazole glycerol-phosphate, synthase subunit (COG0107; EC 4.3.2.10): JS82_06600 (QHK17791.1, 250 aa)
- HisH, Imidazole glycerol-phosphate synthase, glutamine amidotransferase subunit (COG0118; EC 4.3.2.10): JS82_06555 (QHK18423.1, 198 aa)
- HisB2, Imidazole glycerol-phosphate dehydratase (COG0131; EC 4.2.1.19): JS82_06595 (QHK17790.1, 182 aa)
- HIS2, Histidinol phosphatase, PHP family (COG1387; EC 3.1.3.15): JS82_06610 (QHK17793.1, 216 aa)
- HisD, Histidinol dehydrogenase (COG0141; EC 1.1.1.23): JS82_04635 (QHK17423.1, 418 aa)
Not found in this genome: HisB1/GmhB (COG0241)
